# Monobactam biosynthesis - Phaeoacremonium minimum
KEGG pathway tmn00261
Organism: Phaeoacremonium minimum (Eukaryotes > Fungi > Ascomycetes > Sordariomycetes)
Genes are placed on KEGG's reference pathway by orthology. The organism may not use every step.
Class: Metabolism > Biosynthesis of other secondary metabolites

Monobactams are beta-lactam antibiotics containing a monocyclic beta-lactam nucleus, which is structurally different from penicillin and cephalosporin core structures with another fused ring. This diagram shows biosynthesis of nocardicin A, a naturally occurring monobactam, via the pentapeptide formed by condensation of L-4-hydroxyphenylglycine (L-pHPG), L-arginine and L-serine. Other naturally occurring monobactams are also shown but the biosynthetic pathway is not yet fully characterized. Sulfazecin and other 3-aminomonobactamic acid derivatives are derived from serine or threonine, and tabtoxinine-beta-lactam is a phytotoxin. Aztreonam, a synthetic monobactam originally isolated as SQ 26,180 from Chromobacterium violaceum, is the first clinically used monobactam.

## Reactions
L-Aspartate => 4-Phospho-L-aspartate. ATP + L-Aspartate <=> ADP + 4-Phospho-L-aspartate (R00480, EC 2.7.2.4). Catalysed by aspartate kinase: UCRPA7_8342.
Sulfate => Adenylyl sulfate. ATP + Sulfate <=> Diphosphate + Adenylyl sulfate (R00529, EC 2.7.7.4). Catalysed by sulfate adenylyltransferase: UCRPA7_5496.

## Other genes on the map
UCRPA7_2886: putative aspartate-semialdehyde dehydrogenase protein [K00133; EC 1.2.1.11]

## Compounds on the reference map, across all species
S-Adenosyl-L-methionine; Pyruvate; L-Aspartate; Sulfate; L-Arginine; L-Serine; L-Tyrosine; L-Threonine; Adenylyl sulfate; L-Aspartate 4-semialdehyde; Isonocardicin A; 3-(4-Hydroxyphenyl)pyruvate; Nocardicin E; Nocardicin A; 4-Phospho-L-aspartate; (S)-4-Hydroxymandelate; 4-Hydroxyphenylglyoxylate; 2,3,4,5-Tetrahydrodipicolinate; N-Acetyl-L-2-amino-6-oxopimelate; L-4-Hydroxyphenylglycine; SQ 26180; Nocardicin C; Isonocardicin C; Nocardicin G; (2S,4S)-4-Hydroxy-2,3,4,5-tetrahydrodipicolinate; C20911; C20912; C20913; C20914; C20915; C20916; Tabtoxin; Tabtoxinine-beta-lactam; Isotabtoxin; Tabtoxinine-delta-lactam; N1-Acetyl-tabtoxinine-beta-lactam; Sulfazecin; MM 42842; 3alpha-Hydroxy-3-aminoacylmonobactamic acid

## Related pathways
Alanine, aspartate and glutamate metabolism; Glycine, serine and threonine metabolism; Lysine biosynthesis; Phenylalanine, tyrosine and tryptophan biosynthesis
